One subsystem of Gut microbiome atlas model msp_1527, a genome-scale metabolic model of unclassified Lachnospiraceae (metagenomic species pangenome msp_1527): 8 reactions.
The model file names no subsystems; reactions are grouped by the subsystem or pathway that their identifiers have in BiGG, VMH, KEGG or MetaCyc, so a group may be only a fragment of its pathway.

- NH3 + Doxifluridine → H2O + H+ + 5'-Deoxy-5-fluorocytidine in the cytosol. 5'-deoxy-5-fluorocytidine aminohydrolase (EC 3.5.4.5), no gene assigned.
- PRPP + 5-FU → PPi + 5-Fluorouridine monophosphate in the cytosol. 5-fluorouridine monophosphate:diphosphate (EC 2.4.2.10), no gene assigned.
- ATP + 5-Fluorouridine ⇌ ADP + 5-Fluorouridine monophosphate in the cytosol. ATP:5-fluorouridine 5'-phosphotransferase (EC 2.7.1.48), no gene assigned.
- PRPP + Mercaptopurine ⇌ PPi + 6-Thioinosine 5'-monophosphate in the cytosol. 6-thioinosine 5'-monophosphate:diphosphate (EC 2.4.2.8), no gene assigned.
- H2O + NAD + 6-Thioinosine 5'-monophosphate ⇌ NADH + H+ + 6-Thioxanthine 5'-monophosphate in the cytosol. 6-thioinosine 5'-monophosphate:NAD+ oxidoreductase (EC 1.1.1.205), no gene assigned.
- PRPP + 6-Methylmercaptopurine → PPi + 6-Methylthioinosine-5'-monophosphate in the cytosol. 6-methylthiopurine 5'-monophosphate ribonucleotide:diphosphate (EC 2.4.2.8), no gene assigned.
- PRPP + Thioguanine ⇌ PPi + 6-Thioguanosine monophosphate in the cytosol. 6-thioguanosine monophosphate:diphosphate (EC 2.4.2.8), no gene assigned.
- PPi + AMP + L-Glutamate + H+ + 6-Thioguanosine monophosphate → H2O + ATP + L-Glutamine + 6-Thioxanthine 5'-monophosphate in the cytosol. 6-thioxanthine 5'-monophosphate:L-glutamine amido-ligase (EC 6.3.5.2), no gene assigned.

Subsystem: Drug metabolism - other enzymes